Degradation of flavonoids - Lactobacillus panisapium
KEGG pathway lpai00946
Organism: Lactobacillus panisapium (Prokaryotes > Bacteria > Bacilli > Lactobacillus)
The steps and any description are KEGG's general ones. This genome's genes are matched to them by orthology.
Class: Metabolism > Biosynthesis of other secondary metabolites

[Reactions]
* Daidzin => Daidzein. Daidzin + H2O <=> Daidzein + beta-D-Glucose (R13051, EC 3.2.1.21). Catalysed by beta-glucosidase: bglX (GYM71_00375).
* Genistin => Genistein. Genistin + H2O <=> Genistein + beta-D-Glucose (R13052, EC 3.2.1.21). Catalysed by beta-glucosidase: bglX.
* Rutin => Isoquercitrin. Rutin + H2O <=> Isoquercitrin + beta-L-Rhamnose (R13063, EC 3.2.1.40). Catalysed by alpha-L-rhamnosidase: GYM71_02085, GYM71_04160.
* Isoquercitrin => Quercetin. Isoquercitrin + H2O <=> Quercetin + beta-D-Glucose (R13065, EC 3.2.1.21). Catalysed by beta-glucosidase: bglX.
* Naringin => Naringenin 7-O-beta-D-glucoside. Naringin + H2O <=> Naringenin 7-O-beta-D-glucoside + beta-L-Rhamnose (R13064, EC 3.2.1.40). Catalysed by alpha-L-rhamnosidase: GYM71_02085, GYM71_04160.
* Naringenin 7-O-beta-D-glucoside => Naringenin. Naringenin 7-O-beta-D-glucoside + H2O <=> Naringenin + beta-D-Glucose (R13081, EC 3.2.1.21). Catalysed by beta-glucosidase: bglX.
